Organism: Physcomitrium patens
Source: MapMan bin assignment (MapMan store resource 542)

Genes assigned to this bin (13):
pp3c12_4540v3.1, pp3c13_9460v3.1, pp3c14_25550v3.1, pp3c15_23330v3.1, pp3c16_17920v3.1, pp3c17_15490v3.1, pp3c17_17840v3.1, pp3c1_27900v3.1, pp3c26_11060v3.1, pp3c2_14160v3.1, pp3c3_8980v3.1, pp3c4_27400v3.1, pp3s32_630v3.1

MapMan bin: Lipid metabolism > fatty acid metabolism > fatty acid desaturation > methyl-end desaturation > delta-12/delta-15 fatty acid desaturase (FAD2/3/6-8)
Identifier: 5.1.7.3.1
Parent bin: Lipid metabolism > fatty acid metabolism > fatty acid desaturation > methyl-end desaturation
